Glycolysis / Gluconeogenesis - Sulfitobacter rhodophyticola
KEGG pathway srhd00010
Organism: Sulfitobacter rhodophyticola (Prokaryotes > Bacteria > Alphaproteobacteria > Sulfitobacter)
Projected from a reference pathway through KEGG orthologs, so not all of it need apply to this organism.
Only part of this genome's gene assignments is listed here.
Class: Metabolism > Carbohydrate metabolism

## Reactions
D-Glyceraldehyde 3-phosphate <=> 3-Phospho-D-glyceroyl phosphate. D-Glyceraldehyde 3-phosphate + Orthophosphate + NAD+ <=> 3-Phospho-D-glyceroyl phosphate + NADH + H+ (R01061, EC 1.2.1.12). Catalysed by glyceraldehyde 3-phosphate dehydrogenase (phosphorylating): gap (AB4X18_03535).
2-Phospho-D-glycerate <=> Phosphoenolpyruvate. 2-Phospho-D-glycerate <=> Phosphoenolpyruvate + H2O (R00658, EC 4.2.1.11). Catalysed by enolase 1/2/3: eno (AB4X18_06130).
Phosphoenolpyruvate => Pyruvate. ATP + Pyruvate <=> ADP + Phosphoenolpyruvate (R00200, EC 2.7.1.40). Catalysed by pyruvate kinase: pyk (AB4X18_16805).
D-Fructose 1,6-bisphosphate => D-Fructose 6-phosphate. D-Fructose 1,6-bisphosphate + H2O <=> D-Fructose 6-phosphate + Orthophosphate (R00762, EC 3.1.3.11). Catalysed by fructose-1,6-bisphosphatase II / sedoheptulose-1,7-bisphosphatase: glpX (AB4X18_02755).
Pyruvate + Thiamin diphosphate => 2-(alpha-Hydroxyethyl)thiamine diphosphate. Pyruvate + Thiamin diphosphate <=> 2-(alpha-Hydroxyethyl)thiamine diphosphate + CO2 (R00014, EC 1.2.4.1). Catalysed by pyruvate dehydrogenase E1 component subunit alpha: pdhA (AB4X18_03375).
2-(alpha-Hydroxyethyl)thiamine diphosphate + Enzyme N6-(lipoyl)lysine <=> [Dihydrolipoyllysine-residue acetyltransferase] S-acetyldihydrolipoyllysine + Thiamin diphosphate (R03270, EC 1.2.4.1). Catalysed by pyruvate dehydrogenase E1 component subunit alpha: pdhA.
Enzyme N6-(dihydrolipoyl)lysine <=> Enzyme N6-(lipoyl)lysine. Enzyme N6-(dihydrolipoyl)lysine + NAD+ <=> Enzyme N6-(lipoyl)lysine + NADH + H+ (R07618, EC 1.8.1.4). Catalysed by dihydrolipoyl dehydrogenase: lpdA (AB4X18_03455), lpdA (AB4X18_10425).
